One subsystem of AGORA2 Gabonibacter massiliensis DSM 101039, a genome-scale metabolic model of Gabonibacter massiliensis DSM 101039, version 2.01: 14 reactions and 14 genes.
Reactions are grouped by the subsystem they have in other AGORA2 strains.

1. ATP phosphoribosyltransferase, EC 2.4.2.17
   ATP + 5-Phospho-alpha-D-ribose 1-diphosphate → Diphosphate + 1-(5-Phosphoribosyl)-ATP  (cytoplasm)
   Genes: BN3283_RS01295

2. phosphoribosyl-ATP pyrophosphatase, EC 3.6.1.31
   Water + 1-(5-Phosphoribosyl)-ATP → proton + Diphosphate + 1-(5-Phosphoribosyl)-AMP  (cytoplasm)
   Genes: BN3283_RS01330

3. phosphoribosyl-AMP cyclohydrolase, EC 3.5.4.19
   Water + 1-(5-Phosphoribosyl)-AMP → 1-(5-Phosphoribosyl)-5-[(5-phosphoribosylamino)methylideneamino]imidazole-4-carboxamide  (cytoplasm)
   Genes: BN3283_RS01330

4. 1-(5-phosphoribosyl)-5-[(5-phosphoribosylamino)methylideneamino)imidazole-4-carboxamide isomerase, EC 5.3.1.16
   1-(5-Phosphoribosyl)-5-[(5-phosphoribosylamino)methylideneamino]imidazole-4-carboxamide ⇌ 5-[(5-phospho-1-deoxyribulos-1-ylamino)methylideneamino]-1-(5-phosphoribosyl)imidazole-4-carboxamide  (cytoplasm)
   Genes: BN3283_RS01320

5. Imidazole-glycerol-3-phosphate synthase, EC 2.4.2.-
   L-glutamine + 5-[(5-phospho-1-deoxyribulos-1-ylamino)methylideneamino]-1-(5-phosphoribosyl)imidazole-4-carboxamide → 5-Amino-1-(5-Phospho-D-ribosyl)imidazole-4-carboxamide + D-erythro-1-(Imidazol-4-yl)glycerol 3-phosphate + L-glutamate + proton  (cytoplasm)
   Genes: BN3283_RS01325 or BN3283_RS01315

6. imidazoleglycerol-phosphate dehydratase, EC 4.2.1.19
   D-erythro-1-(Imidazol-4-yl)glycerol 3-phosphate → Water + 3-(Imidazol-4-yl)-2-oxopropyl phosphate  (cytoplasm)
   Genes: BN3283_RS01310

7. Histidinol-phosphate aminotransferase (EC 2.6.1.9)
   2-Oxoglutarate + L-Histidinol phosphate ⇌ L-glutamate + 3-(Imidazol-4-yl)-2-oxopropyl phosphate  (cytoplasm)
   Genes: BN3283_RS01305 and BN3283_RS08670

8. histidinol-phosphatase, EC 3.1.3.15
   Water + L-Histidinol phosphate → L-Histidinol + hydrogenphosphate  (cytoplasm)
   Genes: BN3283_RS01310 or BN3283_RS03165

9. L-histidinol:NAD+ oxidoreductase
   L-Histidinol + Nicotinamide adenine dinucleotide ⇌ proton + L-Histidinal + Nicotinamide adenine dinucleotide - reduced  (cytoplasm)
   Genes: BN3283_RS01300

10. L-histidinal:NAD+ oxidoreductase
   Water + L-Histidinal + Nicotinamide adenine dinucleotide → 2 proton + L-histidine + Nicotinamide adenine dinucleotide - reduced  (cytoplasm)
   Genes: BN3283_RS01300

11. Histidase, EC 4.3.1.3
   L-histidine → Ammonium + Urocanate  (cytoplasm)
   Genes: BN3283_RS00875

12. Urocanase, EC 4.2.1.49
   Water + Urocanate → 4-Imidazolone-5-propanoate  (cytoplasm)
   Genes: BN3283_RS01235

13. Imidazolonepropionase, EC 3.5.2.7
   4-Imidazolone-5-propanoate + Water → N-Formimidoyl-L-glutamate + proton  (cytoplasm)
   Genes: BN3283_RS06755

14. Imidazole Acetaldeyde Dehydrogenase, EC 1.2.1.3
   Water + imidazole-4-acetaldehyde + Nicotinamide adenine dinucleotide → 2 proton + imidazol-4-ylacetate + Nicotinamide adenine dinucleotide - reduced  (cytoplasm)
   Genes: BN3283_RS04055

Genes: BN3283_RS01295, BN3283_RS00875, BN3283_RS01300, BN3283_RS01310, BN3283_RS03165, BN3283_RS01305, BN3283_RS08670, BN3283_RS01325, BN3283_RS01315, BN3283_RS04055, BN3283_RS06755, BN3283_RS01330, BN3283_RS01320, BN3283_RS01235

Subsystem: Histidine metabolism